# Starch and sucrose metabolism - Lentilactobacillus buchneri subsp. silagei CD034
KEGG pathway lbn00500
Organism: Lentilactobacillus buchneri subsp. silagei CD034 (Prokaryotes > Bacteria > Bacilli > Lentilactobacillus)
The steps and any description are KEGG's general ones. This genome's genes are matched to them by orthology.
Class: Metabolism > Carbohydrate metabolism

Reactions:
- D-Glucose 1-phosphate => UDP-glucose. UTP + D-Glucose 1-phosphate <=> Diphosphate + UDP-glucose (R00289, EC 2.7.7.9). Catalysed by UTP--glucose-1-phosphate uridylyltransferase: galU (LBUCD034_1461), galU (LBUCD034_p0019).
- D-Glucose 1-phosphate <=> D-Glucose 6-phosphate (R08639, EC 5.4.2.2). Catalysed by phosphoglucomutase: pgmA (LBUCD034_2171).
- D-Glucose => D-Glucose 6-phosphate. ATP + D-Glucose <=> ADP + D-Glucose 6-phosphate (R00299, EC 2.7.1.2). Catalysed by glucokinase: glcK (LBUCD034_1300), LBUCD034_2113.
- beta-D-Glucose 1-phosphate <=> D-Glucose 6-phosphate (R11310, EC 5.4.2.6). Catalysed by beta-phosphoglucomutase: LBUCD034_1383, LBUCD034_2120.
- D-Glucose 6-phosphate <=> D-Fructose 6-phosphate (R00771, EC 5.3.1.9). Catalysed by glucose-6-phosphate isomerase: pgi (LBUCD034_2341), pgi (LBUCD034_p0046).
- Cellobiose => D-Glucose. Cellobiose + H2O <=> 2 D-Glucose (R00306, EC 3.2.1.21). Catalysed by beta-glucosidase: LBUCD034_2020.
- Cellobiose => 6-Phospho-beta-D-glucosyl-(1,4)-D-glucose. Protein N(pi)-phospho-L-histidine + Cellobiose <=> Protein histidine + 6-Phospho-beta-D-glucosyl-(1,4)-D-glucose (R11172, EC 2.7.1.205). Catalysed by cellobiose PTS system EIIA component: LBUCD034_1561; cellobiose PTS system EIIB component: LBUCD034_1562; cellobiose PTS system EIIC component: celB (LBUCD034_0531).
- Cellodextrin => Cellobiose + D-Glucose. Cellodextrin + (n-2) H2O <=> (n-2) D-Glucose + Cellobiose (R02887, EC 3.2.1.21). Catalysed by beta-glucosidase: LBUCD034_2020.
- Maltose => D-Glucose. Maltose + H2O <=> 2 D-Glucose (R00028, EC 3.2.1.20). Catalysed by alpha-glucosidase: malz1 (LBUCD034_0041), malz3 (LBUCD034_1941).
- Maltose => D-Glucose + beta-D-Glucose 1-phosphate. Maltose + Orthophosphate <=> D-Glucose + beta-D-Glucose 1-phosphate (R01555, EC 2.4.1.8). Catalysed by maltose phosphorylase: map2 (LBUCD034_2335).
- Dextrin => D-Glucose. Dextrin + H2O <=> D-Glucose + Dextrin (R01791, EC 3.2.1.10). Catalysed by oligo-1,6-glucosidase: treE (LBUCD034_0148).
- Sucrose => D-Glucose + D-Fructose. Sucrose + H2O <=> D-Fructose + D-Glucose (R00801, EC 3.2.1.10, 3.2.1.20). Catalysed by oligo-1,6-glucosidase: treE; alpha-glucosidase: malz1, malz3.
- D-Fructose => D-Fructose 6-phosphate. ATP + D-Fructose <=> ADP + D-Fructose 6-phosphate (R00760, EC 2.7.1.4). Catalysed by fructokinase: scrK1 (LBUCD034_2337), scrK2 (LBUCD034_p0050).
- Sucrose <=> D-Fructose + D-Glucose 1-phosphate. Sucrose + Orthophosphate <=> D-Fructose + D-Glucose 1-phosphate (R00803, EC 2.4.1.7). Catalysed by sucrose phosphorylase: LBUCD034_1942.
- Sucrose => Sucrose 6-phosphate. Sucrose + Protein N(pi)-phospho-L-histidine <=> Sucrose 6-phosphate + Protein histidine (R00811, EC 2.7.1.211). Catalysed by sucrose PTS system EIIBCA or EIIBC component: pts1BCA (LBUCD034_2431).
- Isomaltose => D-Glucose. Isomaltose + H2O <=> alpha-D-Glucose + D-Glucose (R01718, EC 3.2.1.10). Catalysed by oligo-1,6-glucosidase: treE.
- beta-D-Glucoside => D-Glucose. beta-D-Glucoside + H2O <=> D-Glucose + ROH (R03527, EC 3.2.1.21). Catalysed by beta-glucosidase: LBUCD034_2020.
